Organism: Polynucleobacter cosmopolitanus. Proteins placed by automatic annotation (unreviewed entries).

Other members. Genes: cobD (AOC33_04960, A0A229FX38)

Pathway: adenosylcobalamin biosynthesis (cofactor biosynthesis) in Polynucleobacter cosmopolitanus.
